# DNA damage response > DNA damage sensing and signalling

Organism: Oropetium thomaeum
Source: MapMan bin assignment (PLAZA 5.0)

DNA damage response > DNA damage sensing and signalling > DNA double-strand break response kinase (ATM) (1):
Ot_Chr3_g06873

DNA damage response > DNA damage sensing and signalling > DNA damage response regulator (SOG1) (1):
Ot_Chr2_g16055

DNA damage response > DNA damage sensing and signalling > DNA damage checkpoint activation (7):
Ot_Chr10_g16997, Ot_Chr1_g09434, Ot_Chr1_g14252, Ot_Chr4_g00662, Ot_Chr4_gn35007, Ot_Chr6_g12172, Ot_Un1_g16417

Identifier: 14.1
Parent bin: DNA damage response
Child terms with annotated genes: DNA damage response > DNA damage sensing and signalling > DNA double-strand break response kinase (ATM) (1); DNA damage response > DNA damage sensing and signalling > DNA damage response regulator (SOG1) (1); DNA damage response > DNA damage sensing and signalling > DNA damage checkpoint activation (7)
